# Rasgrp1
Organism: Mus musculus (translated from human by orthology)
Evidence: text mining, prediction, high-throughput screens or automatic expansion of pathway diagrams; not curated as such by hand
Identifier: Q9Z1S3
Protein name: RAS guanyl-releasing protein 1

Text-mined or predicted regulation:
Gfi1 induces transcription of Rasgrp1 [ExTRI, GEREDB; PMID 20203268]
Transcription factors without a cited paper, each regulates transcription of Rasgrp1: Cebpb, Ep300, Max, Myc, Rad21, Smc3 [ENCODE-distal]; Ctcf, E2f4, Egr1, Esr1, Ets1, Foxa1, Gata2, Stat1 [PAZAR, DoRothEA confidence D]; Fos, Tfap2c [ENCODE-distal, PAZAR, DoRothEA confidence D]; Gata3 [ARACNe-GTEx, PAZAR, DoRothEA confidence D]; Nfkb2, Relb [HOCOMOCO, ReMap, DoRothEA confidence C]; Stat5b, Znf207 [ReMap, DoRothEA confidence D]; Tbx21 [ARACNe-GTEx, ReMap, DoRothEA confidence C]